EMBL GEMs Endozoicomonas numazuensis DSM 25634: Alternate Carbon Metabolism
Organism: Endozoicomonas numazuensis DSM 25634
90 reactions and 66 genes.
The model file names no subsystems; reactions are grouped by the subsystem or pathway that their identifiers have in BiGG, VMH, KEGG or MetaCyc, so a group may be only a fragment of its pathway.

1. 2hh24dd hydratase (2HH24DDH1)
   H2O + 2-Hydroxyhepta-2-4-dienedioate -> 2,4-Dihydroxyhept-2-enedioate  (cytosol)
   Genes: WP_034833638.1 or WP_081869902.1

2. 2,4-dihydroxyhept-2-ene-1,7-dioic acid aldolase (DHEDAA), EC 4.1.2.52
   2,4-Dihydroxyhept-2-enedioate -> Pyruvate + Succinic semialdehyde  (cytosol)

3. Methylisocitrate lyase (MCITL2), EC 4.1.3.30
   Methylisocitrate <-> Pyruvate + Succinate  (cytosol)
   Genes: WP_051786549.1

4. Propanoyl-CoA: succinate CoA-transferase (PPCSCT), EC 2.8.3.1
   Propanoyl-CoA + Succinate -> Propionate (n-C3:0) + Succinyl-CoA  (cytosol)
   Genes: WP_081869883.1

5. Acetate-CoA ligase (ADP-forming) (ACCOAL), EC 6.2.1.13
   ATP + CoA + Propionate (n-C3:0) -> ADP + Phosphate + Propanoyl-CoA  (cytosol)
   Genes: WP_034843424.1

6. 2-methylcitrate synthase (MCITS), EC 2.3.3.5
   H2O + Oxaloacetate + Propanoyl-CoA -> 2-Methylcitrate + CoA + H+  (cytosol)
   Genes: WP_034842714.1

7. 2-methylcitrate dehydratase (MCITD), EC 4.2.1.79
   2-Methylcitrate -> Cis-2-Methylaconitate + H2O  (cytosol)

8. 2-methylisocitrate dehydratase (MICITDr), EC 4.2.1.99
   Cis-2-Methylaconitate + H2O <-> Methylisocitrate  (cytosol)
   Genes: WP_034842716.1 or WP_034842841.1

9. Phosphate acetyltransferase (PTA2), EC 2.3.1.8
   Phosphate + Propanoyl-CoA -> CoA + Propanoyl phosphate  (cytosol)
   Genes: WP_034832763.1

10. Propionate kinase (PPAKr), EC 2.7.2.15
   ADP + Propanoyl phosphate <-> ATP + Propionate (n-C3:0)  (cytosol)
   Genes: WP_034832761.1

11. Methylmalonyl-CoA mutase (MMM2), EC 5.4.99.2
   Succinyl-CoA -> (R)-Methylmalonyl-CoA  (cytosol)

12. Methylmalonyl-CoA epimerase (MME), EC 5.1.99.1
   (R)-Methylmalonyl-CoA <-> (S)-Methylmalonyl-CoA  (cytosol)
   Genes: WP_034832598.1

13. Methylmalonyl-CoA decarboxylase (MMCD), EC 4.1.1.9
   H+ + (S)-Methylmalonyl-CoA -> CO2 + Propanoyl-CoA  (cytosol)

14. 3-(3-hydroxy-phenyl)propionate hydroxylase (3HPPPNH), EC 1.14.13.127
   3-(3-hydroxy-phenyl)propionate + H+ + NADH + O2 -> 3-(2,3-Dihydroxyphenyl)propanoate + H2O + NAD+  (cytosol)

15. 2,3-dihydroxypheylpropionate 1,2-dioxygenase (HPPPNDO), EC 1.13.11.16
   3-(2,3-Dihydroxyphenyl)propanoate + O2 -> H+ + 2-Hydroxy-6-oxonona-2,4-diene-1,9-dioate  (cytosol)

16. 2-hydroxy-6-ketonona-2,4-dienedioic acid hydrolase (HKNDDH), EC 3.7.1.14
   H2O + 2-Hydroxy-6-oxonona-2,4-diene-1,9-dioate -> H+ + 2-Oxopent-4-enoate + Succinate  (cytosol)
   Genes: WP_034833670.1

17. 2-oxopent-4-enoate hydratase (OP4ENH), EC 4.2.1.80
   H2O + 2-Oxopent-4-enoate -> 4-Hydroxy-2-oxopentanoate  (cytosol)
   Genes: WP_034833638.1 or WP_034833672.1

18. 4-hydroxy-2-oxopentanoate aldolase (HOPNTAL), EC 4.1.3.39
   4-Hydroxy-2-oxopentanoate -> Acetaldehyde + Pyruvate  (cytosol)
   Genes: WP_034833674.1

19. Aldehyde dehydrogenase (acetaldehyde, NAD) (ALDD2x), EC 1.2.1.5
   Acetaldehyde + H2O + NAD+ -> Acetate + 2 H+ + NADH  (cytosol)
   Genes: WP_051786332.1

20. Arabinose-5-phosphate isomerase (A5PISO), EC 5.3.1.13
   D-Ribulose 5-phosphate <-> D-Arabinose 5-phosphate  (cytosol)
   Genes: WP_034832657.1

21. Alpha-amylase (AAMYL)
   1,4-alpha-D-glucan -> Maltohexaose  (cytosol)
   Genes: WP_034834885.1

22. Amylomaltase (maltohexaose) (AMALT4), EC 2.4.1.25
   Maltose + Maltohexaose -> D-Glucose + Maltoheptaose  (cytosol)
   Genes: WP_051785834.1

23. Maltodextrin phosphorylase (maltoheptaose) (MLTP3), EC 2.4.1.1
   Maltoheptaose + Phosphate <-> D-Glucose 1-phosphate + Maltohexaose  (cytosol)
   Genes: WP_034833310.1

24. Maltodextrin phosphorylase (maltopentaose) (MLTP1), EC 2.4.1.1
   Maltopentaose + Phosphate <-> D-Glucose 1-phosphate + Maltotetraose  (cytosol)
   Genes: WP_034833310.1

25. Maltodextrin phosphorylase (maltohexaose) (MLTP2), EC 2.4.1.1
   Maltohexaose + Phosphate <-> D-Glucose 1-phosphate + Maltopentaose  (cytosol)
   Genes: WP_034833310.1

26. Phosphoglucomutase (PGMT), EC 5.4.2.5
   D-Glucose 1-phosphate <-> D-Glucose 6-phosphate  (cytosol)
   Genes: WP_034832613.1 or WP_034833325.1 or WP_051786088.1

27. Amylomaltase (maltopentaose) (AMALT3), EC 2.4.1.25
   Maltose + Maltopentaose -> D-Glucose + Maltohexaose  (cytosol)
   Genes: WP_051785834.1

28. Amylomaltase (maltotetraose) (AMALT2), EC 2.4.1.25
   Maltose + Maltotetraose -> D-Glucose + Maltopentaose  (cytosol)
   Genes: WP_051785834.1

29. Maltodextrin glucosidase (maltotetraose) (MLTG2)
   H2O + Maltotetraose -> D-Glucose + Maltotriose  (cytosol)

30. Amylomaltase (maltotriose) (AMALT1), EC 2.4.1.25
   Maltose + Maltotriose -> D-Glucose + Maltotetraose  (cytosol)
   Genes: WP_051785834.1

31. Maltodextrin glucosidase (maltotriose) (MLTG1), EC 3.2.1.20
   H2O + Maltotriose -> D-Glucose + Maltose  (cytosol)

32. Arbutin 6-phosphate glucohydrolase (AB6PGH), EC 3.2.1.86
   Arbutin 6-phosphate + H2O -> D-Glucose 6-phosphate + Hydroquinone  (cytosol)
   Genes: WP_034838434.1

33. N-acetylmuramate 6-phosphate hydrolase (ACM6PH), EC 4.2.1.126
   N-acetylmuramate 6-phosphate + H2O -> N-Acetyl-D-glucosamine 6-phosphate + D-Lactate  (cytosol)

34. N-acetylmannosamine 6-phosphate epimerase (AMANAPEr), EC 5.1.3.9
   N-Acetyl-D-mannosamine 6-phosphate <-> N-Acetyl-D-glucosamine 6-phosphate  (cytosol)

35. N-Acetylneuraminate lyase (ACNML), EC 4.1.3.3
   N-Acetylneuraminate -> N-Acetyl-D-mannosamine + Pyruvate  (cytosol)

36. N-acetyl-D-mannosamine kinase (AMANK), EC 2.7.1.60
   N-Acetyl-D-mannosamine + ATP -> N-Acetyl-D-mannosamine 6-phosphate + ADP + H+  (cytosol)

37. Alcohol dehydrogenase (glycerol) (ALCD19), EC 1.1.1.72
   D-Glyceraldehyde + H+ + NADH <-> Glycerol + NAD+  (cytosol)
   Genes: WP_034840096.1 or WP_034842692.1

38. Glycerol kinase (GLYK), EC 2.7.1.30
   ATP + Glycerol -> ADP + Glycerol 3-phosphate + H+  (cytosol)
   Genes: WP_034841904.1

39. Glycerol-3-phosphate dehydrogenase (NADP) (G3PD2), EC 1.1.1.94
   Glycerol 3-phosphate + NADP+ <-> Dihydroxyacetone phosphate + H+ + NADPH  (cytosol)
   Genes: WP_034841300.1

40. Alkaline phosphatase (ALKP), EC 3.1.3.2
   Dihydroxyacetone phosphate + H2O -> Dihydroxyacetone + Phosphate  (cytosol)
   Genes: WP_051786502.1

41. Tagatose-bisphosphate aldolase (TGBPA), EC 4.1.2.40
   D-Tagatose 1,6-biphosphate <-> Dihydroxyacetone phosphate + Glyceraldehyde 3-phosphate  (cytosol)

42. Alcohol dehydrogenase (butanol) (ALCD4), EC 1.1.1, 1.1.1.-
   NAD+ + Butanol <-> Butanal + H+ + NADH  (cytosol)
   Genes: WP_034837671.1 or WP_034842692.1

43. Aldehyde dehydrogenase (butanal, NAD) (ALDD4)
   Butanal + H2O + NAD+ -> Butyrate (n-C4:0) + 2 H+ + NADH  (cytosol)
   Genes: WP_051786332.1

44. Aldehyde dehydrogenase (phenylacetaldehyde, NAD) (ALDD19xr), EC 1.2.1.5
   H2O + NAD+ + Phenylacetaldehyde <-> 2 H+ + NADH + Phenylacetic acid  (cytosol)
   Genes: WP_034842691.1 or WP_051786332.1

45. Altronate hydrolase (ALTRH), EC 4.2.1.7
   D-Altronate -> 2-Dehydro-3-deoxy-D-gluconate + H2O  (cytosol)
   Genes: WP_034841705.1

46. 2-dehydro-3-deoxygluconokinase (DDGLK), EC 2.7.1.45
   2-Dehydro-3-deoxy-D-gluconate + ATP -> 2-Dehydro-3-deoxy-D-gluconate 6-phosphate + ADP + H+  (cytosol)
   Genes: WP_051786487.1

47. L-fucose isomerase (ARABDI), EC 5.3.1.3
   D Arabinose <-> D-Ribulose  (cytosol)
   Genes: WP_034834659.1

48. L-arabinose isomerase (ARAI), EC 5.3.1.4
   L-Arabinose <-> L-Ribulose  (cytosol)

49. L-ribulokinase (L-ribulose) (RBK_L1), EC 2.7.1.16
   ATP + L-Ribulose -> ADP + H+ + L-Ribulose 5-phosphate  (cytosol)

50. L-ribulose-phosphate 4-epimerase (RBP4E), EC 5.1.3.4
   L-Ribulose 5-phosphate <-> D-Xylulose 5-phosphate  (cytosol)
   Genes: WP_034837702.1

51. 6-phospho-beta-glucosidase (BGLA1)
   H2O + 6pgg c -> D-Glucose 6-phosphate + D-Glucose  (cytosol)
   Genes: WP_034838434.1

52. 3,5-cyclic-nucleotide phosphodiesterase (CDGUNPD)
   H2O + Cyclic diguanosine monophosphate -> H+ + 5-Phosphoguanylyl(3->5)guanosine  (cytosol)
   Genes: WP_034831828.1 or WP_034832326.1 or WP_034834153.1 or WP_034841880.1

53. Diacetylchitobiose-6-phosphate hydrolase (DC6PH)
   Diacetylchitobiose-6-phosphate + H2O -> N-Acetyl-D-glucosamine + N-Acetyl-D-glucosamine 6-phosphate  (cytosol)

54. Fructose-1-phosphate kinase (FRUK), EC 2.7.1.56
   ATP + D-Fructose 1-phosphate -> ADP + D-Fructose 1,6-bisphosphate + H+  (cytosol)
   Genes: WP_051785931.1

55. Glycerol-2-phosphate phosphatase (G2PP), EC 3.1.3.19
   Glycerol 2-phosphate + H2O -> Glycerol + Phosphate  (cytosol)
   Genes: WP_034842988.1

56. Glucosamine-6-phosphate deaminase (G6PDA), EC 3.5.99.6
   D-Glucosamine 6-phosphate + H2O -> D-Fructose 6-phosphate + Ammonium  (cytosol)
   Genes: WP_034836611.1

57. Mannose-6-phosphate isomerase (MAN6PI), EC 5.3.1.8
   D-Mannose 6-phosphate <-> D-Fructose 6-phosphate  (cytosol)
   Genes: WP_034833885.1

58. Aldose-1-epimerase (GALM2pp), EC 5.1.3.3
   Beta D-Galactose -> D-Galactose  (periplasm)

59. Gluconokinase (GNK), EC 2.7.1.12
   ATP + D-Gluconate -> 6-Phospho-D-gluconate + ADP + H+  (cytosol)
   Genes: WP_034839373.1

60. Glucuronate isomerase (D-glucuronate) (GUI1), EC 5.3.1.12
   D-Glucuronate <-> D-Fructuronate  (cytosol)
   Genes: WP_034841694.1

61. Mannonate oxidoreductase (MANAO), EC 1.1.1.57
   D-Mannonate + NAD+ <-> D-Fructuronate + H+ + NADH  (cytosol)
   Genes: WP_034841692.1

62. Glucuronate isomerase (D-galacturonate) (GUI2), EC 5.3.1.12
   D-Galacturonate <-> D-Tagaturonate  (cytosol)
   Genes: WP_034841694.1

63. Tagaturonate reductase (TAGURr), EC 1.1.1.58
   D-Altronate + NAD+ <-> H+ + NADH + D-Tagaturonate  (cytosol)

64. Hydroxypyruvate reductase (NADH) (HPYRRx), EC 1.1.1.81
   H+ + Hydroxypyruvate + NADH -> (R)-Glycerate + NAD+  (cytosol)
   Genes: WP_034835351.1 or WP_034839011.1

65. Hydroxypyruvate reductase (NADPH) (HPYRRy), EC 1.1.1.81
   H+ + Hydroxypyruvate + NADPH -> (R)-Glycerate + NADP+  (cytosol)
   Genes: WP_034839011.1

66. Ketoinositol reductase (INOSR)
   Myo-Inositol + NADP+ <-> H+ + NADPH + 2-Inosose  (cytosol)
   Genes: WP_034834492.1

67. Lactaldehyde dehydrogenase (LCADi), EC 1.2.1.22
   H2O + L-Lactaldehyde + NAD+ -> 2 H+ + L-Lactate + NADH  (cytosol)
   Genes: WP_034837671.1 or WP_051786332.1

68. Lacaldehyde reductase (S-propane-1,2-diol forming) (LCARS), EC 1.1.1.77
   H+ + L-Lactaldehyde + NADH <-> (S)-Propane-1,2-diol + NAD+  (cytosol)
   Genes: WP_034842692.1

69. Malate decarboxylating oxidoreductase (decarboxylating) (MALDDH), EC 1.1.1.83
   D-Malate + NAD+ -> CO2 + NADH + Pyruvate  (cytosol)

70. 2-O-alpha-mannosyl-6-phosphate-D-glycerate hydrolase (MANPGH), EC 3.2.1.170
   H2O + 2(alpha-D-Mannosyl-6-phosphate)-D-glycerate -> (R)-Glycerate + D-Mannose 6-phosphate  (cytosol)
   Genes: WP_051786098.1

71. Phosphomannomutase (PMANM), EC 5.4.2.8
   D-Mannose 1-phosphate <-> D-Mannose 6-phosphate  (cytosol)
   Genes: WP_034832575.1

72. D-mannonate hydrolyase (MNNH), EC 4.2.1.8
   D-Mannonate -> 2-Dehydro-3-deoxy-D-gluconate + H2O  (cytosol)
   Genes: WP_034842087.1

73. 2-Oxobutanoate formate lyase (OBTFL), EC 2.3.1.54
   2-Oxobutanoate + CoA -> Formate + Propanoyl-CoA  (cytosol)
   Genes: WP_034831755.1 or WP_034831890.1 or (WP_034831878.1 and WP_034831890.1) or (WP_034831755.1 and WP_034831878.1 and WP_034831890.1)

74. Phosphofructokinase (PFK_2), EC 2.7.1.56
   ATP + D-Tagatose 6-phosphate -> ADP + H+ + D-Tagatose 1,6-biphosphate  (cytosol)
   Genes: WP_034837656.1 or WP_051785931.1

75. Phosphoglycolate phosphatase (PGLYCP), EC 3.1.3.18
   2-Phosphoglycolate + H2O -> Glycolate + Phosphate  (cytosol)
   Genes: WP_034842556.1 or WP_051786088.1 or WP_051786376.1 or WP_081869907.1

76. Phosphopentomutase (PPM), EC 5.4.2, 5.4.2.2, 5.4.2.7
   Alpha-D-Ribose 1-phosphate <-> Alpha-D-Ribose 5-phosphate  (cytosol)
   Genes: WP_034835989.1

77. Phosphopentomutase 2 (deoxyribose) (PPM2), EC 5.4.2.7
   2-Deoxy-D-ribose 1-phosphate <-> 2-Deoxy-D-ribose 5-phosphate  (cytosol)
   Genes: WP_034835989.1

78. Deoxyribose-phosphate aldolase (DRPA), EC 4.1.2.4
   2-Deoxy-D-ribose 5-phosphate -> Acetaldehyde + Glyceraldehyde 3-phosphate  (cytosol)
   Genes: WP_034835993.1

79. Ribokinase (RBK), EC 2.7.1.15
   ATP + D-Ribose -> ADP + H+ + Alpha-D-Ribose 5-phosphate  (cytosol)
   Genes: WP_051786379.1

80. Sucrose hydrolyzing enzyme (SUCR), EC 3.2.1.48
   H2O + Sucrose -> D-Fructose + D-Glucose  (cytosol)

81. Hexokinase (D-fructose:ATP) (HEX7), EC 2.7.1.4
   ATP + D-Fructose -> ADP + D-Fructose 6-phosphate + H+  (cytosol)
   Genes: WP_034833308.1

82. Taurine dioxygenase (TAUDO), EC 1.14.11.17
   2-Oxoglutarate + O2 + Taurine -> Aminoacetaldehyde + CO2 + H+ + Sulfite + Succinate  (cytosol)
   Genes: WP_034837704.1

83. Alpha,alpha-trehalase (periplasm) (TREHpp), EC 3.2.1.28
   H2O + Trehalose -> 2 D-Glucose  (periplasm)

84. UDP-N-acetyl-D-galactosamine pyrophosphohydrolase (periplasm) (UACGALPpp), EC 3.6.1.45
   H2O + UDP-N-acetyl-D-galactosamine -> N-Acetyl-D-galactosamine 1-phosphate + 2 H+ + UMP  (periplasm)
   Genes: WP_051786449.1

85. UDP-N-acetyl-D-glucosamine pyrophosphohydrolase (periplasm) (UACGAMPpp), EC 3.6.1.45
   H2O + UDP-N-acetyl-D-glucosamine -> N-Acetyl-D-glucosamine 1-phosphate + 2 H+ + UMP  (periplasm)
   Genes: WP_051786449.1

86. UDPglucose 4-epimerase (UDPG4E), EC 5.1.3.2
   UDPglucose <-> UDPgalactose  (cytosol)
   Genes: WP_034832904.1 or WP_034838431.1

87. UDPgalactose pyrophosphohydrolase (UDPGALPpp), EC 3.6.1.45
   H2O + UDPgalactose -> Alpha-D-Galactose 1-phosphate + 2 H+ + UMP  (periplasm)
   Genes: WP_051786449.1

88. UDPglucose pyrophosphohydrolase (UDPGPpp), EC 3.6.1.9
   H2O + UDPglucose -> D-Glucose 1-phosphate + 2 H+ + UMP  (periplasm)
   Genes: WP_051786449.1

89. UDP-D-glucuronate pyrophosphohydrolase (periplasm) (UGLCURPpp)
   H2O + UDP-D-glucuronate -> D-Glucuronate 1-phosphate + 2 H+ + UMP  (periplasm)
   Genes: WP_051786449.1

90. 4-methyl-2-oxopentaoate dehydrogenase (ferredoxin) (VOR1b)
   4-Methyl-2-oxopentanoate + CoA + Ferredoxin (oxidized form 4:2) <-> CO2 + H+ + Isovaleryl-CoA + Ferredoxin (reduced form 4:2)  (cytosol)